L-tryptophan biosynthesis in Helicobacter typhlonius

Class: Amino-acid biosynthesis. Proteins placed by automatic annotation (unreviewed entries).

Sub-pathway: L-tryptophan from chorismate
Step 2 of 5: anthranilate phosphoribosyltransferase (EC 2.4.2.18). Genes: trpD (LS75_007870, A0A099UEQ3)
  N-(5-phospho-beta-D-ribosyl)anthranilate + diphosphate = 5-phospho-alpha-D-ribose 1-diphosphate + anthranilate [RHEA:11768]
Step 4 of 5: indole-3-glycerol-phosphate synthase (EC 4.1.1.48). Genes: LS75_007330 (A0A4U8RXW4)
  1-(2-carboxyphenylamino)-1-deoxy-D-ribulose 5-phosphate + H(+) = (1S,2R)-1-C-(indol-3-yl)glycerol 3-phosphate + CO2 + H2O [RHEA:23476]
Step 4 of 5: indole-3-glycerol-phosphate synthase (EC 4.1.1.48); phosphoribosylanthranilate isomerase (EC 5.3.1.24). Genes: trpF (LS75_008670, A0A4U8RXG0)
  1-(2-carboxyphenylamino)-1-deoxy-D-ribulose 5-phosphate + H(+) = (1S,2R)-1-C-(indol-3-yl)glycerol 3-phosphate + CO2 + H2O [RHEA:23476]
  N-(5-phospho-beta-D-ribosyl)anthranilate = 1-(2-carboxyphenylamino)-1-deoxy-D-ribulose 5-phosphate [RHEA:21540]
Step 5 of 5: tryptophan synthase (EC 4.2.1.20). Genes: trpA (LS75_005970, A0A099UE48), trpB (LS75_005965, A0A099UH53)
  (1S,2R)-1-C-(indol-3-yl)glycerol 3-phosphate + L-serine = D-glyceraldehyde 3-phosphate + L-tryptophan + H2O [RHEA:10532]
